# Chromatin organisation > nucleosome remodeling > CHD chromatin remodeling activities > CHD3-type chromatin remodeling factor (PKL/PKR)

Organism: Durio zibethinus
Source: MapMan bin assignment (PLAZA 5.0)

Genes assigned to this bin (5):
- Duzib052G0523
- Duzib132G0144
- Duzib150G0247
- Duzib168G0881
- Duzib248G0971

Identifier: 12.4.7.2
Parent bin: Chromatin organisation > nucleosome remodeling > CHD chromatin remodeling activities
